Organism: Flavobacterium xanthum. Proteins placed by automatic annotation (unreviewed entries).

Sub-pathway: phenylpyruvate from prephenate
Step 1 of 1: prephenate dehydratase (EC 4.2.1.51). Genes: SAMN05443669_102638 (A0A1M7H4Z4)
  prephenate + H(+) = 3-phenylpyruvate + CO2 + H2O [RHEA:21648]

Pathway: L-phenylalanine biosynthesis (amino-acid biosynthesis) in Flavobacterium xanthum.
